Polyketide sugar unit biosynthesis - Nocardiopsis dassonvillei
KEGG pathway nda00523
Organism: Nocardiopsis dassonvillei (Prokaryotes > Bacteria > Actinomycetota > Nocardiopsis)
Genes are placed on KEGG's reference pathway by orthology. The organism may not use every step.
Class: Metabolism > Metabolism of terpenoids and polyketides

[dTDP-D-forosamine biosynthesis (module M00802, partly present)]
1. dTDP-4-oxo-6-deoxy-D-glucose => dTDP-3,4-dioxo-2,6-dideoxy-D-glucose. dTDP-4-oxo-6-deoxy-D-glucose <=> dTDP-3,4-dioxo-2,6-dideoxy-D-glucose + H2O (R05518, EC 4.2.1.159). Catalysed by dTDP-4-dehydro-6-deoxy-alpha-D-glucopyranose 2,3-dehydratase: Ndas_4708.
2. dTDP-3,4-dioxo-2,6-dideoxy-D-glucose => dTDP-4-oxo-2,6-dideoxy-D-glucose. dTDP-3,4-dioxo-2,6-dideoxy-D-glucose + NADPH + H+ <=> dTDP-4-oxo-2,6-dideoxy-D-glucose + NADP+ (R05526, EC 1.1.1.384). Catalysed by dTDP-3,4-didehydro-2,6-dideoxy-alpha-D-glucose 3-reductase: Ndas_4698.
3. dTDP-4-oxo-2,6-dideoxy-D-glucose => dTDP-4-oxo-2,3,6-trideoxy-D-glucose. dTDP-4-oxo-2,6-dideoxy-D-glucose + Reduced ferredoxin + H+ <=> dTDP-4-oxo-2,3,6-trideoxy-D-glucose + H2O + Oxidized ferredoxin (R08930, EC 4.2.1.164). Catalysed by dTDP-4-dehydro-2,6-dideoxy-D-glucose 3-dehydratase: Ndas_4697.
4. dTDP-4-oxo-2,3,6-trideoxy-D-glucose => dTDP-4-amino-2,3,4,6-tetradeoxy-D-glucose. Reaction R08931. No gene is listed for this step.
5. dTDP-4-amino-2,3,4,6-tetradeoxy-D-glucose => dTDP-D-forosamine. Reaction R08932. No gene is listed for this step.

[dTDP-L-Rha biosynthesis, Glc-1P => dTDP-L-Rha (module M00793, partly present)]
1. D-Glucose 1-phosphate => dTDP-glucose. dTTP + D-Glucose 1-phosphate <=> Diphosphate + dTDP-glucose (R02328, EC 2.7.7.24). Catalysed by glucose-1-phosphate thymidylyltransferase: Ndas_4725.
2. dTDP-glucose => dTDP-4-oxo-6-deoxy-D-glucose. dTDP-glucose <=> dTDP-4-oxo-6-deoxy-D-glucose + H2O (R06513, EC 4.2.1.46). Catalysed by dTDP-glucose 4,6-dehydratase: Ndas_1577, Ndas_4724.
3. dTDP-4-oxo-6-deoxy-D-glucose => dTDP-4-dehydro-beta-L-rhamnose. Reaction R06514. No gene is listed for this step.
4. dTDP-4-dehydro-beta-L-rhamnose => dTDP-L-rhamnose. Reaction R02777. No gene is listed for this step.

[Further reactions]
  dTDP-3,4-dioxo-2,6-dideoxy-D-glucose => dTDP-4-oxo-2,6-dideoxy-D-allose. dTDP-3,4-dioxo-2,6-dideoxy-D-glucose + NADPH + H+ <=> dTDP-4-oxo-2,6-dideoxy-D-allose + NADP+ (R11051, EC 1.1.1.-). Catalysed by NDP-hexose C3-ketoreductase / dTDP-4-oxo-2-deoxy-alpha-D-pentos-2-ene 2,3-reductase: Ndas_4717.
  dTDP-3,4-dioxo-2,6-dideoxy-D-glucose => dTDP-3-amino-2,3,6-trideoxy-4-keto-D-glucose. dTDP-3,4-dioxo-2,6-dideoxy-D-glucose + L-Glutamate <=> dTDP-3-amino-2,3,6-trideoxy-4-keto-D-glucose + 2-Oxoglutarate (R06631, EC 2.6.1.-). Catalysed by dTDP-3-amino-2,3,6-trideoxy-4-keto-D-glucose/dTDP-3-amino-3,4,6-trideoxy-alpha-D-glucose/dTDP-2,6-dideoxy-D-kanosamine transaminase: Ndas_4709.
  dTDP-3-oxo-4,6-dideoxy-D-glucose => dTDP-3-amino-3,4,6-trideoxy-D-glucose. dTDP-3-oxo-4,6-dideoxy-D-glucose + L-Glutamate <=> dTDP-3-amino-3,4,6-trideoxy-D-glucose + 2-Oxoglutarate (R06426, EC 2.6.1.106). Catalysed by dTDP-3-amino-2,3,6-trideoxy-4-keto-D-glucose/dTDP-3-amino-3,4,6-trideoxy-alpha-D-glucose/dTDP-2,6-dideoxy-D-kanosamine transaminase: Ndas_4709.
  dTDP-3-oxo-2,6-dideoxy-D-glucose <=> dTDP-2,6-dideoxy-D-kanosamine (R08928). Catalysed by dTDP-3-amino-2,3,6-trideoxy-4-keto-D-glucose/dTDP-3-amino-3,4,6-trideoxy-alpha-D-glucose/dTDP-2,6-dideoxy-D-kanosamine transaminase: Ndas_4709.
  dTDP-glucose => dTDP-D-glucuronate. dTDP-glucose + 2 NAD+ + H2O <=> dTDP-D-glucuronate + 2 NADH + 2 H+ (R11471, EC 1.1.1.-). Catalysed by dTDP-alpha-D-glucose dehydrogenase: Ndas_4714.
  dTDP-D-glucuronate => dTDP-4-oxo-alpha-D-xylose. dTDP-D-glucuronate + NAD+ <=> dTDP-4-oxo-alpha-D-xylose + CO2 + NADH + H+ (R11472, EC 1.1.1.-). Catalysed by dTDP-alpha-D-glucuronic acid decarboxylase: Ndas_4713.
  dTDP-4-oxo-2-deoxy-alpha-D-pentos-2-ene => dTDP-4-oxo-2-deoxy-beta-L-xylose. dTDP-4-oxo-2-deoxy-alpha-D-pentos-2-ene + NADPH + H+ <=> dTDP-4-oxo-2-deoxy-beta-L-xylose + NADP+ (R11474, EC 1.1.1.-). Catalysed by NDP-hexose C3-ketoreductase / dTDP-4-oxo-2-deoxy-alpha-D-pentos-2-ene 2,3-reductase: Ndas_4717.
  dTDP-6-deoxy-beta-L-talose <=> dTDP-L-rhamnose (R10279, EC 5.1.3.25). Catalysed by dTDP-L-rhamnose 4-epimerase: Ndas_1718.
